# Mycolic acid biosynthesis - Pseudomonas wenzhouensis
KEGG pathway pwz00074
Organism: Pseudomonas wenzhouensis (Prokaryotes > Bacteria > other Gammaproteobacteria > Pseudomonas)
Derived from the reference map by orthology, which does not show that the pathway is active here.
Class: Metabolism > Lipid metabolism

Mycolic acids are alpha-alkyl, beta-hydroxy long-chain fatty acids, which are essential components of the cell walls of mycobacteria and related bacteria such as Nocardia and Rhodococcus. The structures of mycolic acids are composed of a meromycolic chain and an alpha-branch. Functional groups and carbon chain lengths vary depending on the genus, species and strain levels of bacteria. Corynebacteria also synthesize mycolic acids, called corynomycolic acids, which are shorter and less modified than mycobacterial mycolic acids. In mycobacteria, the biosynthetic pathway starts with de novo synthesis and elongation of fatty acids by FAS I and FAS II, respectively. FAS II products undergo further elongation, desaturation and modification to produce meromycolic acids, while carboxylation of very-long-chain acyl-CoA further elongated by FAS I yields carboxyacyl-CoA (alpha-branch). Mycolic beta-ketoester formed by condensation of the activated meromycolic chain and the carboxylated acyl chain, upon reduction, leads to the mature mycolate, TMM (trehalose monomycolate). Mycolyltransferase (Ag85) then catalyzes the transfer of a mycolate from TMM to the cell wall arabinogalactan and to other TMMs to form mAGP and TDM (trehalose dimycolate), respectively.

[Reactions]
- Acetyl-CoA => Malonyl-CoA. ATP + Acetyl-CoA + HCO3- <=> ADP + Orthophosphate + Malonyl-CoA (R00742, EC 6.4.1.2). Catalysed by acetyl-CoA/propionyl-CoA/long-chain acyl-CoA carboxylase, biotin carboxylase, biotin carboxyl carrier protein: J7655_18630.
- Malonyl-CoA + Acyl-carrier protein => Malonyl-[acyl-carrier protein]. Malonyl-CoA + Acyl-carrier protein <=> CoA + Malonyl-[acyl-carrier protein] (R01626, EC 2.3.1.39). Catalysed by [acyl-carrier-protein] S-malonyltransferase: fabD (J7655_13785).
- Very-long-chain acyl-CoA => Very-long-chain alpha-carboxyacyl-CoA. ATP + Very-long-chain acyl-CoA + HCO3- <=> ADP + Orthophosphate + Very-long-chain alpha-carboxyacyl-CoA (R13256, EC 6.4.1.-). Catalysed by acetyl-CoA/propionyl-CoA/long-chain acyl-CoA carboxylase, biotin carboxylase, biotin carboxyl carrier protein: J7655_18630.
- Apo-[acyl-carrier protein] => Acyl-carrier protein. CoA + Apo-[acyl-carrier protein] <=> Adenosine 3',5'-bisphosphate + Acyl-carrier protein (R01625, EC 2.7.8.7). Catalysed by enterobactin synthetase component D / holo-[acyl-carrier protein] synthase: J7655_06885.

[Other genes on the map]
- acpP (J7655_13775): acyl carrier protein [K02078]

[Compounds on the reference map, across all species]
Acetyl-CoA; D-Glucose; Malonyl-CoA; Acyl-carrier protein; alpha,alpha-Trehalose; Malonyl-[acyl-carrier protein]; Long-chain acyl-CoA; Apo-[acyl-carrier protein]; Long-chain acyl-[acyl-carrier protein]; Very-long-chain acyl-CoA; Glucose monomycolate; Very-long-chain alpha-carboxyacyl-CoA; Long-chain 3-oxoacyl-[acyl-carrier protein]; Long-chain (3R)-3-hydroxyacyl-[acyl-carrier protein]; Long-chain trans-2-enoyl-[acyl-carrier protein]; Very-long-chain acyl-[acyl-carrier protein]; Very-long-chain 3-oxoacyl-[acyl-carrier protein]; Very-long-chain (3R)-3-hydroxyacyl-[acyl-carrier protein]; Very-long-chain trans-2-enoyl-[acyl-carrier protein]; Ultra-long-chain mono-unsaturated acyl-[acyl-carrier protein]; Ultra-long-chain mono-unsaturated 3-oxo-fatty acyl-[acyl-carrier protein]; Ultra-long-chain mono-unsaturated (3R)-3-hydroxyacyl-[acyl-carrier protein]; Ultra-long-chain mono-unsaturated trans-2-enoyl-[acyl-carrier protein]; Ultra-long-chain di-unsaturated acyl-[acyl-carrier protein]; Ultra-long-chain di-unsaturated 3-oxo-fatty acyl-[acyl-carrier protein]; Ultra-long-chain di-unsaturated (3R)-3-hydroxyacyl-[acyl-carrier protein]; Ultra-long-chain di-unsaturated trans-2-enoyl-[acyl-carrier protein]; Meromycolic acid; Meromycoloyl-[acp Pks13]; Trehalose mycolic-beta-ketoester; Trehalose monomycolate; Trehalose dimycolate; Mycolic acid; mAGP

[Related pathways]
- Fatty acid biosynthesis; Starch and sucrose metabolism
